Organism: Plasmodium berghei ANKA. Proteins placed by automatic annotation (unreviewed entries).

Member: cytochrome-c oxidase (EC 7.1.1.9). Genes: PBANKA_MIT01800 (A0A077TSX4)
  4 Fe(II)-[cytochrome c] + O2 + 8 H(+)(in) = 4 Fe(III)-[cytochrome c] + 2 H2O + 4 H(+)(out) [RHEA:11436]

Pathway: oxidative phosphorylation (energy metabolism) in Plasmodium berghei ANKA.
